Organism: Marchantia polymorpha
Source: MapMan bin assignment (PLAZA 5.0)

Genes assigned to this bin (4):
Mapoly0074s0011, Mapoly0156s0003, Mapoly0046s0032, Mapoly0044s0096

MapMan bin: Lipid metabolism > glycerolipid biosynthesis > phosphatidate > endoplasmic reticulum phosphatidate biosynthesis > glycerol-3-phosphate acyltransferase (GPAT4-8)
Identifier: 5.2.1.2.2
Parent bin: Lipid metabolism > glycerolipid biosynthesis > phosphatidate > endoplasmic reticulum phosphatidate biosynthesis
